N(7)-methylguanine-tRNA biosynthesis in Acanthocheilonema viteae

Class: tRNA modification. Proteins placed by automatic annotation (unreviewed entries).

Member: tRNA (guanine(46)-N(7))-methyltransferase (EC 2.1.1.33). Genes: NAV_LOCUS1528 (A0A498S5H3)
  guanosine(46) in tRNA + S-adenosyl-L-methionine = N(7)-methylguanosine(46) in tRNA + S-adenosyl-L-homocysteine [RHEA:42708]
